2-deoxy-D-ribose 1-phosphate degradation in Aggregatibacter segnis ATCC 33393

Class: Carbohydrate degradation. Proteins placed by automatic annotation (unreviewed entries).

Sub-pathway: D-glyceraldehyde 3-phosphate and acetaldehyde from 2-deoxy-alpha-D-ribose 1-phosphate
Step 2 of 2: deoxyribose-phosphate aldolase (EC 4.1.2.4). Genes: deoC (HMPREF9064_1901, E6L0J7)
  2-deoxy-D-ribose 5-phosphate = D-glyceraldehyde 3-phosphate + acetaldehyde [RHEA:12821]
